A KEGG organism pathway
Organism: Beta proteobacterium CB (Prokaryotes > Bacteria > Betaproteobacteria > unclassified Betaproteobacteria)
Genes are placed on KEGG's reference pathway by orthology. The organism may not use every step.
Only part of this genome's gene assignments is listed here.

Reaction sequence 1:
(1) D-Glucose 1-phosphate => dTDP-glucose. dTTP + D-Glucose 1-phosphate <=> Diphosphate + dTDP-glucose (R02328, EC 2.7.7.24). Catalysed by glucose-1-phosphate thymidylyltransferase: D521_0254.
(2) dTDP-glucose => dTDP-4-oxo-6-deoxy-D-glucose. dTDP-glucose <=> dTDP-4-oxo-6-deoxy-D-glucose + H2O (R06513, EC 4.2.1.46). Catalysed by dTDP-glucose 4,6-dehydratase: D521_0252.
(3) dTDP-4-oxo-6-deoxy-D-glucose <=> dTDP-4-dehydro-beta-L-rhamnose (R06514, EC 5.1.3.13). Catalysed by dTDP-4-dehydrorhamnose 3,5-epimerase: D521_0255.
(4) dTDP-4-dehydro-beta-L-rhamnose => dTDP-L-rhamnose. dTDP-L-rhamnose + NADP+ <=> dTDP-4-dehydro-beta-L-rhamnose + NADPH + H+ (R02777, EC 1.1.1.133). Catalysed by dTDP-4-dehydrorhamnose reductase: D521_0253.

This pathway is Polyketide sugar unit biosynthesis - Beta proteobacterium CB.
KEGG pathway bprc00523
Class: Metabolism > Metabolism of terpenoids and polyketides

Modules complete in this genome:
  dTDP-L-Rha biosynthesis, Glc-1P => dTDP-L-Rha (M00793)
